Organism: Spirodela polyrhiza
Source: MapMan bin assignment (PLAZA 5.0)

Component (1):
Spipo3G0039200

Component (1):
Spipo8G0049400

MapMan bin: RNA processing > RNA 5'-end capping > CBP80-CBP20 mRNA Cap-Binding complex (CBC)
Identifier: 16.1.3
Parent bin: RNA processing > RNA 5'-end capping
Child terms with annotated genes: RNA processing > RNA 5'-end capping > CBP80-CBP20 mRNA Cap-Binding complex (CBC) > component CBP80 (1); RNA processing > RNA 5'-end capping > CBP80-CBP20 mRNA Cap-Binding complex (CBC) > component CBP20 (1)
